# Vesicle trafficking > Golgi-ER retrograde trafficking > Coat protein I (COPI) coatomer machinery

Organism: Vaccinium macrocarpon
Source: MapMan bin assignment (PLAZA 5.0)

Vesicle trafficking > Golgi-ER retrograde trafficking > Coat protein I (COPI) coatomer machinery > coat protein complex (13):
- vmacro02068
- vmacro02114
- vmacro03457
- vmacro05124
- vmacro10993
- vmacro15752
- vmacro16946
- vmacro17445
- vmacro18759
- vmacro18920
- vmacro19861
- vmacro22234
- vmacro23043

Identifier: 22.2.1
Parent bin: Vesicle trafficking > Golgi-ER retrograde trafficking
Child terms with annotated genes: Vesicle trafficking > Golgi-ER retrograde trafficking > Coat protein I (COPI) coatomer machinery > coat protein complex (13)
